CTP biosynthesis via salvage pathway in Vibrio cincinnatiensis DSM 19608

Class: Pyrimidine metabolism. Proteins placed by automatic annotation (unreviewed entries).

Sub-pathway: CTP from cytidine
Step 1 of 3: uridine/cytidine kinase (EC 2.7.1.48). Genes: udk (SAMN02745782_00560, A0A1T4LA79)
  cytidine + ATP = CMP + ADP + H(+) [RHEA:24674]
  uridine + ATP = UMP + ADP + H(+) [RHEA:16825]
